CDP-diacylglycerol biosynthesis in Streptomyces violaceoruber

Class: Phospholipid metabolism. Proteins placed by automatic annotation (unreviewed entries).

Sub-pathway: CDP-diacylglycerol from sn-glycerol 3-phosphate
Step 3 of 3: phosphatidate cytidylyltransferase (EC 2.7.7.41). Genes: B1H20_26715 (A0A1V0UH80)
  a 1,2-diacyl-sn-glycero-3-phosphate + CTP + H(+) = a CDP-1,2-diacyl-sn-glycerol + diphosphate [RHEA:16229]
